Sulfur metabolism in Lysinibacillus sphaericus OT4b25
Subsystem of AGORA2 Lysinibacillus sphaericus OT4b25, a genome-scale metabolic model of Lysinibacillus sphaericus OT4b25, version 2.01. It holds 3 reactions and 9 genes.
Reactions are grouped by the subsystem they have in other AGORA2 strains.

1. sulfite reductase (NADPH2) (SULR), EC 1.8.2.2
   3 H2O + Hydrogen sulfide + 3 NADP+ <-> 5 H+ + 3 NADPH + Sulfite  (cytoplasm)
   Genes: Lysinibacillus_sphaericus_OT4b25__.RAST.CDS.1552 and Lysinibacillus_sphaericus_OT4b25__.RAST.CDS.1551

2. AMP,sulfite:thioredoxin-disulfide oxidoreductase(adenosine-5-phosphosulfate-forming) (PAAMOR), EC 1.8.4.10
   H2O + Phosphoadenosine phosphosulfate + Reduced thioredoxin -> AMP + 2 H+ + phosphate + Sulfite + Oxidized thioredoxin  (cytoplasm)
   Genes: Lysinibacillus_sphaericus_OT4b25__.RAST.CDS.1557 and Lysinibacillus_sphaericus_OT4b25__.RAST.CDS.1557

3. Thioredoxin reductase (EC 1.8.1.9) (TRDRr)
   H+ + NADPH + Oxidized thioredoxin <-> NADP+ + Reduced thioredoxin  (cytoplasm)
   Genes: Lysinibacillus_sphaericus_OT4b25__.RAST.CDS.3945 or Lysinibacillus_sphaericus_OT4b25__.RAST.CDS.4017 or Lysinibacillus_sphaericus_OT4b25__.RAST.CDS.1407 or Lysinibacillus_sphaericus_OT4b25__.RAST.CDS.130 or Lysinibacillus_sphaericus_OT4b25__.RAST.CDS.3555 or Lysinibacillus_sphaericus_OT4b25__.RAST.CDS.329

Genes: Lysinibacillus_sphaericus_OT4b25__.RAST.CDS.1557, Lysinibacillus_sphaericus_OT4b25__.RAST.CDS.1552, Lysinibacillus_sphaericus_OT4b25__.RAST.CDS.1551, Lysinibacillus_sphaericus_OT4b25__.RAST.CDS.3945, Lysinibacillus_sphaericus_OT4b25__.RAST.CDS.4017, Lysinibacillus_sphaericus_OT4b25__.RAST.CDS.1407, Lysinibacillus_sphaericus_OT4b25__.RAST.CDS.130, Lysinibacillus_sphaericus_OT4b25__.RAST.CDS.3555, Lysinibacillus_sphaericus_OT4b25__.RAST.CDS.329